Oxidative phosphorylation in Paenibacillus pini JCM 16418

Class: Energy metabolism. Proteins placed by automatic annotation (unreviewed entries).

Member: cytochrome-c oxidase (EC 7.1.1.9). Genes: JCM16418_3678 (W7YEZ8)
  4 Fe(II)-[cytochrome c] + O2 + 8 H(+)(in) = 4 Fe(III)-[cytochrome c] + 2 H2O + 4 H(+)(out) [RHEA:11436]
Member: cytochrome-c oxidase (EC 7.1.1.9). Genes: JCM16418_2637 (W7YC91)
  4 Fe(II)-[cytochrome c] + O2 + 8 H(+)(in) = 4 Fe(III)-[cytochrome c] + 2 H2O + 4 H(+)(out) [RHEA:11436]
  2 a quinol + O2 = 2 a quinone + 2 H2O [RHEA:55376]
